A KEGG organism pathway
Organism: Rivularia sp. PCC 7116 (Prokaryotes > Bacteria > Cyanobacteriota > Rivularia)
The steps and any description are KEGG's general ones. This genome's genes are matched to them by orthology.

Genes:
- Riv7116_6463: D-alanyl-D-alanine dipeptidase [K08641; EC 3.4.13.22]
- Riv7116_2990: ATP-grasp enzyme, D-alanine-D-alanine ligase [K01921; EC 6.3.2.4]
- Riv7116_4593: D-alanine--D-alanine ligase [K01921; EC 6.3.2.4]
- Riv7116_6678: ATP-grasp enzyme, D-alanine-D-alanine ligase [K01921; EC 6.3.2.4]
- Riv7116_0676: alanine racemase [K01775; EC 5.1.1.1]
- Riv7116_6778: alanine racemase [K01775; EC 5.1.1.1]
- Riv7116_3527: UDP-N-acetylmuramoyl-tripeptide--D-alanyl-D-alanine ligase [K01929; EC 6.3.2.10]
- Riv7116_1505: Phospho-N-acetylmuramoyl-pentapeptide-transferase [K01000; EC 2.7.8.13]
- Riv7116_2297: UDP-N-acetylglucosamine--N-acetylmuramyl-(pentapeptide) pyrophosphoryl-undecaprenol N-acetylglucosamine transferase [K02563; EC 2.4.1.227]
- Riv7116_2432: D-Ala-D-Ala carboxypeptidase [K07260; EC 3.4.17.14]

Name of this pathway: Vancomycin resistance - Rivularia sp. PCC 7116
KEGG pathway riv01502
Class: Human Diseases > Drug resistance: antimicrobial

Vancomycin (VCM) is a glycopeptide antibiotic agent that inhibits the synthesis of peptidolgycan in the production of bacterial cell walls. It is active in most Gram-positive bacteria and acts by binding to the D-Ala-D-Ala C-terminus of pentapeptide, thus blocking the addition of subunits to the peptidoglycan backbone. The resistance to VCM was first described among enterococci in the late 1980s in Europe. Subsequently, vancomycin-resistant enteococci (VRE) have been observed in many countries. The genes encoding resistance are carried on plasmids that can tranfer themselves from cell to cell and on tranponsons that can jump from plamids to the chromosome. Up to now, at least six resistance operon types are characterized, namely VanA, VanB, VanC, VanD, VanE and VanG. The VanA and VanB operons are detected on plasmids or in the chromosome, whereas the rest are found in the chromosome. In addition, Streptomyces, which is non-pathogenic, non-glycopeptide-producing actinomycete, also shows high-level resistance to VCM. In Streptomyces, novel genes (vanK and vanJ) are characterized with no counterparts found in the resistance clusters of pathogenic bacteria. The expression of vancomycin resistance pathway is induced by the VanS-VanR two component system, and D-Ala-D-Lac or D-Ala-D-Ser dipsipeptides are formed in place of D-Ala-D-Ala dipeptide. Thus, VCM cannot bind to pentadepsipeptide[D-Lac] or pentadepsipeptide[D-Ser]. The D-Ala-D-Lac variation shows high levels of resistance to VCM, especially in VanA type, wheras the D-Ala-D-Ser variation shows low levels of resistance. The modified pepidoglycan can interact with cross-linking enzymes (PBPs), thus cell wall is successfully formed.
